Tricarboxylic acid cycle in Metallosphaera cuprina Ar-4

Class: Carbohydrate metabolism. Proteins placed by automatic annotation (unreviewed entries).

Sub-pathway: isocitrate from oxaloacetate
Step 1 of 2: citrate synthase (unknown stereospecificity) (EC 2.3.3.16); citrate (Si)-synthase (EC 2.3.3.1). Genes: Mcup_1787 (F4G0T0), Mcup_0716 (F4G1K8)
  oxaloacetate + acetyl-CoA + H2O = citrate + CoA + H(+) [RHEA:16845]

Not placed at a step:
Other members. Genes: Mcup_0651 (F4G1E3)
